UMP biosynthesis via salvage pathway in Lysinibacillus odysseyi 34hs-1 = NBRC 100172

Class: Pyrimidine metabolism. Proteins placed by automatic annotation (unreviewed entries).

Sub-pathway: UMP from uracil
Step 1 of 1: uracil phosphoribosyltransferase (EC 2.4.2.9). Genes: upp (CD32_02390, A0A0A3ITJ5)
  UMP + diphosphate = 5-phospho-alpha-D-ribose 1-diphosphate + uracil [RHEA:13017]

Sub-pathway: UMP from uridine
Step 1 of 1: uridine/cytidine kinase (EC 2.7.1.48). Genes: udk (CD32_16810, A0A0A3IFE7)
  cytidine + ATP = CMP + ADP + H(+) [RHEA:24674]
  uridine + ATP = UMP + ADP + H(+) [RHEA:16825]
